Organism: Musa acuminata
Source: MapMan bin assignment (PLAZA 5.0)

Genes assigned to this bin (1):
- Ma02_g08210

MapMan bin: Protein homeostasis > autophagy > phagophore expansion > ATG8/12-activating E1 protein (ATG7)
Identifier: 19.3.3.2
Parent bin: Protein homeostasis > autophagy > phagophore expansion
